A KEGG organism pathway
Organism: Cottoperca gobio (Eukaryotes > Animals > Fishes > other Teleostei)
The steps and any description are KEGG's general ones. This genome's genes are matched to them by orthology.

## Genes
- 115023455: dynactin subunit 1-like isoform X1 [K04648]
- dctn1b (115027018): dynactin subunit 1-like isoform X1 [K04648]
- actb2 (115012743): actin, cytoplasmic 1 [K05692]
- actb1 (115019468): actin, cytoplasmic 2 [K05692]
- myl1 (115026718): myosin light chain 1 [K05738]
- tnnc1a (115010451): troponin C, slow skeletal and cardiac muscles [K05865]
- 115011379: troponin C, slow skeletal and cardiac muscles [K05865]
- 115010738: tubulin alpha chain isoform X1 [K07374]
- 115017386: tubulin alpha-1A chain [K07374]
- 115017392: tubulin alpha chain [K07374]
- 115017395: tubulin alpha-1A chain-like [K07374]
- 115020801: tubulin alpha-1C chain-like [K07374]
- 115026766: tubulin alpha chain-like [K07374]
- 115026767: tubulin alpha chain-like [K07374]
- 115028811: tubulin alpha-1C chain-like [K07374]
- 115008125: LOW QUALITY PROTEIN: tubulin beta-6 chain-like [K07375]
- 115008191: tubulin beta-4B chain-like [K07375]
- tubb4bl (115011682): tubulin beta-4B chain-like [K07375]
- 115013304: tubulin beta chain-like [K07375]
- tubb2b (115013521): tubulin beta-1 chain [K07375]
- 115015364: tubulin beta chain [K07375]
- 115020933: tubulin beta chain-like [K07375]
- 115022763: tubulin beta-2A chain-like isoform X1 [K07375]
- 115027013: tubulin beta-4B chain-like [K07375]
- 115027204: tubulin beta-4B chain [K07375]
- 115027238: tubulin beta-4B chain [K07375]
- myo3a (115025704): LOW QUALITY PROTEIN: myosin-IIIa [K08834; EC 2.7.11.1]
- myo3b (115026270): myosin-IIIb isoform X1 [K08834; EC 2.7.11.1]
- 115015700: tropomyosin 3 [K09290]
- myl2a (115008190): myosin regulatory light chain 2 [K10351]
- myl2b (115013484): myosin regulatory light chain 2 [K10351]
- myh11a (115009884): myosin-11 isoform X1 [K10352]
- 115011719: LOW QUALITY PROTEIN: myosin-11-like [K10352]
- 115011751: myosin-10 isoform X1 [K10352]
- 115012286: LOW QUALITY PROTEIN: myosin-9-like [K10352]
- myh10 (115014596): myosin-10-like isoform X1 [K10352]
- 115014625: LOW QUALITY PROTEIN: myosin-9-like [K10352]
- myo1f (115007431): unconventional myosin-If-like [K10356]
- myo1ha (115014168): unconventional myosin-Ih [K10356]
- myo1g (115015603): LOW QUALITY PROTEIN: unconventional myosin-Ig-like [K10356]
- myo1hb (115016665): unconventional myosin-Ih-like isoform X1 [K10356]
- 115019127: unconventional myosin-Ic-like isoform X1 [K10356]
- myo1d (115024511): unconventional myosin-Id isoform X1 [K10356]
- myo1b (115026840): unconventional myosin-Ib isoform X1 [K10356]
- myo1ea (115028390): unconventional myosin-Ie isoform X1 [K10356]
- 115006986: unconventional myosin-Vb-like [K10357]
- 115009648: LOW QUALITY PROTEIN: unconventional myosin-Va-like [K10357]
- myo5c (115009680): LOW QUALITY PROTEIN: unconventional myosin-Vc [K10357]
- myo5aa (115027904): unconventional myosin-Va isoform X1 [K10357]
- myo6b (115027361): unconventional myosin-VI-like isoform X1 [K10358]
- myo6a (115028971): unconventional myosin-VI-like [K10358]
- 115004997: LOW QUALITY PROTEIN: unconventional myosin-VIIa-like [K10359]
- myo7aa (115018076): LOW QUALITY PROTEIN: unconventional myosin-VIIa [K10359]
- myo9bl (115006699): LOW QUALITY PROTEIN: unconventional myosin-IXb-like [K10360]
- myo9aa (115025415): unconventional myosin-IXa-like isoform X1 [K10360]
- myo15ab (115007225): unconventional myosin-XV-like [K10361]
- myo15aa (115011814): unconventional myosin-XV [K10361]
- 115017350: unconventional myosin-XVIIIa-like [K10362]
- 115018633: LOW QUALITY PROTEIN: unconventional myosin-XVIIIa-like [K10362]
- capza1a (115008237): F-actin-capping protein subunit alpha-1 [K10364]
- capza2 (115009939): F-actin-capping protein subunit alpha-2 isoform X1 [K10364]
- capza1b (115010466): F-actin-capping protein subunit alpha-1-like [K10364]
- capzb (115008046): F-actin-capping protein subunit beta isoform X1 [K10365]
- 115005840: tropomyosin alpha-1 chain-like isoform X1 [K10373]
- tpm1 (115010262): tropomyosin alpha-1 chain isoform X1 [K10373]
- tpm2 (115016550): tropomyosin beta chain isoform X1 [K10373]
- tpm4a (115006694): tropomyosin 4 [K10375]
- 115022456: tropomyosin 4 [K10375]
- tubg1 (115011914): LOW QUALITY PROTEIN: tubulin gamma-1 chain [K10389]
- tubd1 (115017753): LOW QUALITY PROTEIN: tubulin delta chain [K10390]
- tube1 (115028882): tubulin epsilon chain isoform X1 [K10391]
- kif2a (115013245): kinesin-like protein KIF2A isoform X1 [K10393]
- 115013712: kinesin-like protein KIF24 [K10393]
- 115017120: kinesin-like protein KIF2A [K10393]
- kif2c (115022543): kinesin-like protein KIF2C isoform X1 [K10393]
- kif3a (115014509): kinesin family member 3A [K10394]
- kif4 (115019421): kinesin family member 4 [K10395]
- 115004848: LOW QUALITY PROTEIN: kinesin heavy chain-like [K10396; EC 5.6.1.3]
- kif5ab (115008141): kinesin heavy chain [K10396; EC 5.6.1.3]
- kif5aa (115010940): kinesin heavy chain-like isoform X1 [K10396; EC 5.6.1.3]
- 115021823: kinesin heavy chain-like [K10396; EC 5.6.1.3]
- 115022244: kinesin-1 heavy chain isoform X1 [K10396; EC 5.6.1.3]
- kif5b (115025292): kinesin-1 heavy chain [K10396; EC 5.6.1.3]
- kif9 (115025676): kinesin family member 6/9 [K10397]
- kif6 (115027731): kinesin family member 6/9 [K10397]
- kif11 (115005544): kinesin-like protein KIF11 [K10398]
- kif15 (115027184): kinesin family member 15 [K10400]
- kif18a (115028273): kinesin family member 18A [K10401]
- kif20a (115019281): kinesin-like protein KIF20A [K10402]
- kif20ba (115020305): kinesin-like protein KIF20B [K10402]
- 115024920: LOW QUALITY PROTEIN: kinesin-like protein KIF20B [K10402]
- 115025526: kinesin-like protein KIF20A [K10402]
- kif22 (115024287): kinesin family member 22 [K10403]
- 115004628: LOW QUALITY PROTEIN: kinesin-like protein KIF26A [K10404]
- kifc1 (115015666): kinesin-like protein KIFC1 isoform X1 [K10405; EC 5.6.1.4]
- dnah1 (115008006): dynein axonemal heavy chain [K10408]
- dnah6 (115009672): dynein axonemal heavy chain [K10408]
- dnah12 (115010990): dynein axonemal heavy chain [K10408]
- dnah10 (115013902): dynein axonemal heavy chain [K10408]
- dnah3 (115015528): dynein axonemal heavy chain [K10408]
- dnah5 (115020799): dynein axonemal heavy chain [K10408]
- si:dkey-233k19.3 (115020910): dynein axonemal heavy chain [K10408]
- 115022135: dynein axonemal heavy chain [K10408]
- dnah2 (115023966): dynein axonemal heavy chain [K10408]
- dnah9 (115024371): dynein axonemal heavy chain [K10408]
- dnah7 (115026082): dynein axonemal heavy chain [K10408]
- dnai1.2 (115008796): dynein axonemal intermediate chain 1 [K10409]
- dnali1 (115021159): dynein axonemal light intermediate chain 1 [K10410]
- dnal1 (115026974): dynein axonemal light chain 1 [K10411]
- dnal4 (115005611): dynein axonemal light chain 4 [K10412]
- dync1h1 (115027881): LOW QUALITY PROTEIN: cytoplasmic dynein 1 heavy chain 1 [K10413]
- dync2h1 (115017949): LOW QUALITY PROTEIN: cytoplasmic dynein 2 heavy chain 1 [K10414]
- dync1i1a (115015598): cytoplasmic dynein 1 intermediate chain 1 isoform X1 [K10415]
- 115022173: LOW QUALITY PROTEIN: cytoplasmic dynein 1 intermediate chain 2-like [K10415]
- 115026414: cytoplasmic dynein 1 intermediate chain 2-like isoform X1 [K10415]
- dync1li1 (115015366): cytoplasmic dynein 1 light intermediate chain 1-like [K10416]
- dync1li2 (115026559): cytoplasmic dynein 1 light intermediate chain 2 isoform X1 [K10416]
- dync2li1 (115020164): cytoplasmic dynein 2 light intermediate chain 1 [K10417]
- dynll1 (115013287): dynein light chain 2, cytoplasmic-like [K10418]
- dynll2b (115018680): dynein light chain 2, cytoplasmic-like [K10418]
- dynlrb2 (115010046): LOW QUALITY PROTEIN: dynein light chain roadblock-type 2 [K10419]
- dynlt1b (115003777): dynein light chain Tctex-type 1/3 [K10420]
- dynlt3 (115026259): dynein light chain Tctex-type 1/3 [K10420]
- dctn2 (115008531): dynactin subunit 2 isoform X1 [K10424]
- dctn3 (115021638): dynactin subunit 3 [K10425]
- dctn4 (115014471): dynactin subunit 4 isoform X1 [K10426]
- dctn5 (115012826): dynactin subunit 5 [K10427]
- dctn6 (115015150): dynactin subunit 6 isoform X1 [K10428]
- 115023942: dynactin subunit 6-like [K10428]
- 115003959: LOW QUALITY PROTEIN: centromere-associated protein E-like [K11498]
- 115011251: troponin C, skeletal muscle [K12042]
- tnnc2.2 (115011252): troponin C, skeletal muscle [K12042]
- 115009256: troponin I, fast skeletal muscle-like [K12043]
- tnnt2b (115008415): troponin T, cardiac muscle isoforms-like [K12045]
- tnnt2d (115009308): troponin T, cardiac muscle-like [K12045]
- tnnt2a (115010786): troponin T, cardiac muscle [K12045]
- acta1b (115003500): actin, alpha skeletal muscle [K12314]
- 115006214: actin, alpha cardiac-like [K12314]
- 115006217: actin, alpha cardiac-like [K12314]
- actc1 (115027279): LOW QUALITY PROTEIN: actin, alpha cardiac muscle 1 [K12314]
- actc1b (115027559): actin, alpha cardiac [K12314]
- actc1a (115028965): actin, alpha cardiac [K12314]
- myl13 (115022984): myosin light chain 3 [K12749]
- 115016636: myosin light chain 4 [K12750]
- myl6 (115008825): myosin light polypeptide 6-like [K12751]
- zgc:153867 (115010665): myosin light polypeptide 6 isoform X1 [K12751]
- myl7 (115013135): myosin regulatory light chain 2, atrial isoform [K12754]
- myl9b (115007880): myosin regulatory light polypeptide 9 [K12755]
- myl12.2 (115022380): myosin regulatory light chain 2, smooth muscle minor isoform-like [K12757]
- myl12.1 (115025647): myosin regulatory light chain 2, smooth muscle minor isoform [K12757]
- mylpfa (115012253): myosin regulatory light chain 2, skeletal muscle isoform [K12758]
- mylpfb (115024321): myosin regulatory light chain 2, skeletal muscle isoform-like [K12758]
- hook3 (115016596): protein Hook homolog 3 isoform X1 [K16536]
- actr1b (115017079): beta-centractin [K16575]
- actr10 (115003937): actin-related protein 10 [K16576]
- bicdl1 (115014046): BICD family-like cargo adapter 1 [K16756]
- 115017330: BICD family-like cargo adapter 1 [K16756]
- bicdl2 (115019155): BICD family-like cargo adapter 2 [K16756]
- kif23 (115005535): kinesin-like protein KIF23 isoform X1 [K17387]
- kif23 (115010281): kinesin-like protein KIF23 [K17387]
- kif13a (115021619): kinesin-like protein KIF13A isoform X1 [K17914]
- kif13ba (115024046): LOW QUALITY PROTEIN: kinesin-like protein KIF13B [K17914]
- kif14 (115007588): kinesin family member 14 [K17915]
- kif16bb (115019657): uncharacterized protein LOC115019657 isoform X1 [K17916]
- kif16ba (115024651): kinesin-like protein KIF16B isoform X1 [K17916]
- kif25 (115028818): kinesin family member 25 [K18627]
- kif7 (115006362): kinesin family member 7 [K18806]
- kif3b (115011158): kinesin family member 3B [K20196]
- 115027324: kinesin family member 3C [K20197]
- kif17 (115008343): kinesin family member 17 [K20198]
- myo7ba (115006816): unconventional myosin-VIIb-like [K21868]
- 115022415: LOW QUALITY PROTEIN: unconventional myosin-VIIb-like [K21868]
- kif21b (115007992): kinesin-like protein KIF21B isoform X1 [K24185]
- kif21a (115009282): LOW QUALITY PROTEIN: kinesin-like protein KIF21A [K24185]
- 115028588: kinesin-like protein KIF21A isoform X1 [K24185]
- kif27 (115014088): kinesin family member 27 [K24186]
- myh7ba (115007905): LOW QUALITY PROTEIN: myosin-7B-like [K24220]
- dnai3 (115006885): dynein axonemal intermediate chain 3 [K24722]
- 115009501: LOW QUALITY PROTEIN: WD repeat-containing protein 78-like [K24723]
- 115022745: WD repeat-containing protein 78-like isoform X1 [K24723]
- kifap3a (115007532): kinesin-associated protein 3 [K25388]
- myo19 (115019243): myosin XIX [K25838]
- kif19 (115024616): kinesin family member 19 [K26157]

The pathway described above: Motor proteins - Cottoperca gobio
KEGG pathway cgob04814
Class: Cellular Processes > Cell motility
